Ascorbate and aldarate metabolism - Nicotiana attenuata (coyote tobacco)
KEGG pathway nau00053
Organism: Nicotiana attenuata (coyote tobacco) (Eukaryotes > Plants > Eudicots > Nightshade family)
The steps and any description are KEGG's general ones. This genome's genes are matched to them by orthology.
Class: Metabolism > Carbohydrate metabolism

Ascorbate biosynthesis, plants, fructose-6P => ascorbate (module M00114, complete in this genome):
Step 1: D-Fructose 6-phosphate => D-Mannose 6-phosphate. D-Mannose 6-phosphate <=> D-Fructose 6-phosphate (R00772, EC 5.3.1.8). Catalysed by mannose-6-phosphate isomerase: 109224778, 109228597, 109239584.
Step 2: D-Mannose 6-phosphate <=> D-Mannose 1-phosphate (R01818, EC 5.4.2.8). Catalysed by phosphomannomutase: 109214808, 109218490.
Step 3: D-Mannose 1-phosphate => GDP-mannose. GTP + D-Mannose 1-phosphate <=> Diphosphate + GDP-mannose (R00885, EC 2.7.7.13). Catalysed by mannose-1-phosphate guanylyltransferase: 109227518, 109229466, 109231009, 109236531, 109238571.
Step 4: GDP-mannose <=> GDP-L-galactose (R00889, EC 5.1.3.18). Catalysed by GDP-D-mannose 3', 5'-epimerase: 109210224, 109220842.
Step 5: GDP-L-galactose => beta-L-Galactose 1-phosphate. GDP-L-galactose + D-Mannose 1-phosphate <=> beta-L-Galactose 1-phosphate + GDP-mannose (R07678, EC 2.7.7.69). Catalysed by GDP-L-galactose phosphorylase: 109207148, 109211106.
Step 6: beta-L-Galactose 1-phosphate => L-Galactose. beta-L-Galactose 1-phosphate + H2O <=> L-Galactose + Orthophosphate (R07674, EC 3.1.3.93). Catalysed by inositol-phosphate phosphatase / L-galactose 1-phosphate phosphatase: 109207069, 109242737; inositol-phosphate phosphatase / L-galactose 1-phosphate phosphatase / histidinol-phosphatase: 109214303, 109209275, 109213673.
Step 7: L-Galactose => L-Galactono-1,4-lactone. L-Galactose + NAD+ <=> L-Galactono-1,4-lactone + NADH + H+ (R07675, EC 1.1.1.316). Catalysed by L-galactose dehydrogenase: 109213589.
Step 8: L-Galactono-1,4-lactone => Ascorbate. L-Galactono-1,4-lactone + 2 Ferricytochrome c <=> Ascorbate + 2 Ferrocytochrome c + 2 H+ (R00640, EC 1.3.2.3). Catalysed by L-galactono-1,4-lactone dehydrogenase: 109233051.

UDP-GlcA biosynthesis, myo-inositol => GlcA => UDP-GlcA (module M00994, complete in this genome):
Step 1: myo-Inositol => D-Glucuronate. myo-Inositol + Oxygen <=> D-Glucuronate + H2O (R01184, EC 1.13.99.1). Catalysed by inositol oxygenase: 109220333, 109227168, 109231369, 109240336.
Step 2: D-Glucuronate <=> D-Glucuronate 1-phosphate. ATP + D-Glucuronate <=> ADP + D-Glucuronate 1-phosphate (R01476, EC 2.7.1.43). Catalysed by glucuronokinase: 109216836, 109219967.
Step 3: D-Glucuronate 1-phosphate => UDP-glucuronate. UTP + D-Glucuronate 1-phosphate <=> Diphosphate + UDP-glucuronate (R01381, EC 2.7.7.64). Catalysed by UDP-sugar pyrophosphorylase: 109234273.

UDP-GlcA/GalA biosynthesis, UDP-Glc => UDP-GlcA => UDP-GalA (module M00999, complete in this genome):
Step 1: UDP-glucose => UDP-glucuronate. UDP-glucose + H2O + 2 NAD+ <=> UDP-glucuronate + 2 NADH + 2 H+ (R00286, EC 1.1.1.22). Catalysed by UDPglucose 6-dehydrogenase: 109227483, 109212520, 109242584, 109234574, 109218818.
Step 2: UDP-glucuronate <=> UDP-D-galacturonate (R01385, EC 5.1.3.6). Catalysed by UDP-glucuronate 4-epimerase: 109205898, 109206685, 109213482, 109215700, 109224890, 109235680, 109211977, 109227689, 109208804.

Further reactions:
* D-Glucuronate <=> L-Gulonate. L-Gulonate + NADP+ <=> D-Glucuronate + NADPH + H+ (R01481, EC 1.1.1.2). Catalysed by alcohol dehydrogenase (NADP+): 109229579, 109229463.
* L-Gulono-1,4-lactone => L-xylo-Hexulonolactone. L-Gulono-1,4-lactone + Oxygen <=> L-xylo-Hexulonolactone + Hydrogen peroxide (R03184, EC 1.1.3.8). Catalysed by L-gulonolactone oxidase: 109213786, 109214899, 109229242.
* D-Glucuronolactone <=> D-Glucarate. D-Glucuronolactone + NAD+ + 2 H2O <=> D-Glucarate + NADH + H+ (R02957, EC 1.2.1.3). Catalysed by aldehyde dehydrogenase (NAD+): 109227124, 109235412, 109226769, 109240285, 109242120; aldehyde dehydrogenase family 7 member A1: 109212832.
* 2,5-Dioxopentanoate <=> 2-Oxoglutarate. 2,5-Dioxopentanoate + NADP+ + H2O <=> 2-Oxoglutarate + NADPH + H+ (R00264, EC 1.2.1.3). Catalysed by aldehyde dehydrogenase (NAD+): 109227124, 109235412, 109226769, 109240285, 109242120.
* Ascorbate => Dehydroascorbate. Oxygen + 2 Ascorbate <=> 2 Dehydroascorbate + 2 H2O (R00068, EC 1.10.3.3). Catalysed by L-ascorbate oxidase: 109218954, 109218986, 109225318, 109215608, 109241711, 109237512, 109210903, 109211953.
* Dehydroascorbate <=> Ascorbate. Dehydroascorbate + 2 Glutathione <=> Glutathione disulfide + Ascorbate (R01108, EC 1.8.5.1). Catalysed by glutathione dehydrogenase/transferase: 109218056, 109213372.
* Monodehydroascorbate => Ascorbate. NAD+ + 2 Ascorbate <=> NADH + 2 Monodehydroascorbate + H+ (R00095, EC 1.6.5.4). Catalysed by monodehydroascorbate reductase (NADH): 109216755, 109229738, 109232426.
* Ascorbate => Dehydroascorbate. Ascorbate + 2 Ferricytochrome c <=> Dehydroascorbate + 2 Ferrocytochrome c + 2 H+ (R07679, EC 1.3.2.3). Catalysed by L-galactono-1,4-lactone dehydrogenase: 109233051.
* Ascorbate => Monodehydroascorbate. 2 Ascorbate + Hydrogen peroxide <=> 2 Monodehydroascorbate + 2 H2O (R09540, EC 1.11.1.11). Catalysed by L-ascorbate peroxidase: 109215800, 109238727, 109229383, 109209066, 109208242, 109208522, 109208525, 109208571.
* GDP-mannose <=> GDP-L-gulose (R07672, EC 5.1.3.18). Catalysed by GDP-D-mannose 3', 5'-epimerase: 109210224, 109220842.
* GDP-L-gulose <=> GDP-L-galactose (R07673, EC 5.1.3.-). Catalysed by GDP-D-mannose 3', 5'-epimerase: 109210224, 109220842.
* L-Galactonate <=> D-Galacturonate. L-Galactonate + NADP+ <=> D-Galacturonate + NADPH + H+ (R07676, EC 1.1.1.365). Catalysed by D-galacturonate reductase: 109216145.

Compounds on the reference map, across all species:
Pyruvate; 2-Oxoglutarate; UDP-glucose; Ascorbate; GDP-mannose; myo-Inositol; UDP-glucuronate; D-Glucuronate; D-Arabinose; D-Xylulose 5-phosphate; L-Arabinose; D-Galacturonate; 2,5-Dioxopentanoate; L-Arabinonate; D-Tagaturonate; UDP-D-galacturonate; 3-Dehydro-L-gulonate; D-Arabinono-1,4-lactone; 5-Dehydro-4-deoxy-D-glucarate; 2-Dehydro-3-deoxy-L-arabinonate; L-Gulonate; D-Glucarate; D-Arabinonate; D-Galactarate; L-Gulono-1,4-lactone; Monodehydroascorbate; L-Ribulose 5-phosphate; L-Arabinono-1,4-lactone; L-Galactono-1,4-lactone; 2-Hydroxy-3-oxopropanoate; Threonate; L-Galactose; GDP-L-galactose; D-Glucuronolactone; beta-D-Glucuronoside; 3-Dehydro-L-threonate; L-xylo-Hexulonolactone; L-Xylulose 5-phosphate; 2-Dehydro-3-deoxy-D-xylonate; 2-Dehydro-3-deoxy-D-glucarate; 1-Phospho-alpha-D-galacturonate; (4R,5S)-4,5,6-Trihydroxy-2,3-dioxohexanoate; D-Glucuronate 1-phosphate; L-Xylonate; L-Lyxonate; Dehydroascorbate; Dehydro-D-arabinono-1,4-lactone; 3-Dehydro-L-gulonate 6-phosphate; L-Gulose; L-Gulose 1-phosphate; GDP-L-gulose; beta-L-Galactose 1-phosphate; L-Galactonate; L-Ascorbate 6-phosphate; D-Galactaro-1,5-lactone; D-Galactaro-1,4-lactone; L-Galactono-1,5-lactone

Modules complete in this genome:
* Ascorbate biosynthesis, plants, fructose-6P => ascorbate (M00114)
* UDP-GlcA/GalA biosynthesis, UDP-Glc => UDP-GlcA => UDP-GalA (M00999)
* UDP-GlcA biosynthesis, myo-inositol => GlcA => UDP-GlcA (M00994)

Related pathways:
* Citrate cycle (TCA cycle); Pentose and glucuronate interconversions; Fructose and mannose metabolism; Amino sugar and nucleotide sugar metabolism; Glyoxylate and dicarboxylate metabolism
